One subsystem of phaeogem Chrysoparadoxa australica, a genome-scale metabolic model of Chrysoparadoxa australica: 19 reactions and 70 genes.

1. 3-oxo-meristoyl-[acyl-carrier protein] reductase
   a 3-oxotetradecanoyl-[acp] + NADPH + H+ → a (3R)-3-hydroxytetradecanoyl-[acp] + NADP+  (cytosol)
   Genes: (C_australica_Contig_1133_3_5) or (C_australica_Contig_1289_1_3) or (C_australica_Contig_516_3_2) or (C_australica_Contig_1488_2_1) or (C_australica_Contig_302_14_2) or (C_australica_Contig_92_6_1 and C_australica_Contig_92_5_1) or (C_australica_Contig_13338_1_1) or (C_australica_Contig_12421_1_1 and C_australica_Contig_19975_1_1) or (C_australica_Contig_10829_1_1 and C_australica_Contig_21303_1_1 and C_australica_Contig_13497_1_1 and C_australica_Contig_19427_1_1) or (C_australica_Contig_3231_1_1 and C_australica_Contig_3933_1_1 and C_australica_Contig_10204_1_1 and C_australica_Contig_8597_1_1) or (C_australica_Contig_4664_1_1) or (C_australica_Contig_75_16_2 and C_australica_Contig_15459_1_1) or (C_australica_Contig_92_6_1) or (C_australica_Contig_10829_1_1 and C_australica_Contig_21303_1_1 and C_australica_Contig_19427_1_1) or (C_australica_Contig_227_12_1) or (C_australica_Contig_681_8_2) or (C_australica_Contig_10538_1_1) or (C_australica_Contig_8100_1_1) or (C_australica_Contig_1712_5_1) or (C_australica_Contig_16054_1_1) or (C_australica_Contig_2506_2_1) or (C_australica_Contig_4439_2_1)

2. (3R)-3-Hydroxypalmitoyl-[acyl-carrier-protein] hydro-lyase
   a (3R)-3-hydroxytetradecanoyl-[acp] → H2O + a (2E)-tetradec-2-enoyl-[acp]  (cytosol)
   Genes: (C_australica_Contig_21493_1_1) or (C_australica_Contig_9_8_1) or (C_australica_Contig_17456_1_1) or (C_australica_Contig_6108_2_1)

3. trans tetradec-2-enoyl-[acp] reductase
   a (2E)-tetradec-2-enoyl-[acp] + NADH + H+ → a myristoyl-[acp] + NAD+  (cytosol)
   Genes: (C_australica_Contig_1136_4_1) or (C_australica_Contig_703_1_1) or (C_australica_Contig_20814_1_1) or (C_australica_Contig_17286_1_1) or (C_australica_Contig_331_4_4 and C_australica_Contig_17286_1_1 and C_australica_Contig_703_1_1) or (C_australica_Contig_4428_2_1)

4. 3-oxo-palmitoyl-[acyl-carrier protein] synthase
   a myristoyl-[acp] + a malonyl-[acp] + H+ → a 3-oxohexadecanoyl-[acp] + CO2 + a soluble [acyl-carrier protein]  (cytosol)
   Genes: (C_australica_Contig_688_6_2) or (C_australica_Contig_630_1_1) or (C_australica_Contig_774_1_2) or (C_australica_Contig_11353_1_1 and C_australica_Contig_8594_1_1) or (C_australica_Contig_3432_1_1) or (C_australica_Contig_17660_1_1) or (C_australica_Contig_630_1_1 and C_australica_Contig_774_1_2) or (C_australica_Contig_1921_1_1) or (C_australica_Contig_11353_1_1) or (C_australica_Contig_3698_2_1) or (C_australica_Contig_20975_1_1)

5. 3-oxo-palmitoyl-[acyl-carrier protein] reductase
   a 3-oxohexadecanoyl-[acp] + NADPH + H+ → a (3R)-3-hydroxyhexadecanoyl-[acp] + NADP+  (cytosol)
   Genes: (C_australica_Contig_1488_2_1) or (C_australica_Contig_516_3_2) or (C_australica_Contig_681_8_2) or (C_australica_Contig_1289_1_3) or (C_australica_Contig_302_14_2) or (C_australica_Contig_92_6_1) or (C_australica_Contig_1133_3_5) or (C_australica_Contig_92_6_1 and C_australica_Contig_92_5_1) or (C_australica_Contig_13338_1_1) or (C_australica_Contig_12421_1_1 and C_australica_Contig_19975_1_1) or (C_australica_Contig_10829_1_1 and C_australica_Contig_21303_1_1 and C_australica_Contig_13497_1_1 and C_australica_Contig_19427_1_1) or (C_australica_Contig_3231_1_1 and C_australica_Contig_3933_1_1 and C_australica_Contig_10204_1_1 and C_australica_Contig_8597_1_1) or (C_australica_Contig_4664_1_1) or (C_australica_Contig_75_16_2 and C_australica_Contig_15459_1_1) or (C_australica_Contig_10829_1_1 and C_australica_Contig_21303_1_1 and C_australica_Contig_19427_1_1) or (C_australica_Contig_10538_1_1) or (C_australica_Contig_8100_1_1) or (C_australica_Contig_1712_5_1) or (C_australica_Contig_16054_1_1) or (C_australica_Contig_2506_2_1) or (C_australica_Contig_4439_2_1)

6. (3R)-3-hydroxypalmitoyl-[acyl-carrier protein] hydro-lyase (hexadec-2-enoyl-[acyl-carrier protein]-forming)
   a (3R)-3-hydroxyhexadecanoyl-[acp] → H2O + a (2E)-hexadec-2-enoyl-[acp]  (cytosol)
   Genes: (C_australica_Contig_9_8_1) or (C_australica_Contig_17456_1_1) or (C_australica_Contig_21493_1_1) or (C_australica_Contig_6108_2_1)

7. trans hexadecenoyl-[acp] reductase
   a (2E)-hexadec-2-enoyl-[acp] + NADH + H+ → a palmitoyl-[acp] + NAD+  (cytosol)
   Genes: (C_australica_Contig_1136_4_1) or (C_australica_Contig_703_1_1) or (C_australica_Contig_20814_1_1) or (C_australica_Contig_17286_1_1) or (C_australica_Contig_331_4_4 and C_australica_Contig_17286_1_1 and C_australica_Contig_703_1_1) or (C_australica_Contig_4428_2_1)

8. 3-oxo-stearoyl-[acyl-carrier protein] synthase
   a palmitoyl-[acp] + a malonyl-[acp] + H+ → a 3-oxooctadecanoyl-[acp] + CO2 + a soluble [acyl-carrier protein]  (cytosol)
   Genes: (C_australica_Contig_688_6_2) or (C_australica_Contig_11353_1_1) or (C_australica_Contig_3698_2_1) or (C_australica_Contig_20975_1_1) or (C_australica_Contig_3432_1_1) or (C_australica_Contig_8594_1_1)

9. 3-oxo-stearoyl-[acyl-carrier protein] reductase
   H+ + a 3-oxooctadecanoyl-[acp] + NADPH → a (3R)-3-hydroxyoctadecanoyl-[acp] + NADP+  (cytosol)
   Genes: (C_australica_Contig_1488_2_1) or (C_australica_Contig_516_3_2) or (C_australica_Contig_1289_1_3) or (C_australica_Contig_302_14_2) or (C_australica_Contig_92_6_1) or (C_australica_Contig_13338_1_1) or (C_australica_Contig_12421_1_1 and C_australica_Contig_19975_1_1) or (C_australica_Contig_10829_1_1 and C_australica_Contig_21303_1_1 and C_australica_Contig_13497_1_1 and C_australica_Contig_19427_1_1) or (C_australica_Contig_3231_1_1 and C_australica_Contig_3933_1_1 and C_australica_Contig_10204_1_1 and C_australica_Contig_8597_1_1) or (C_australica_Contig_4664_1_1) or (C_australica_Contig_75_16_2 and C_australica_Contig_15459_1_1) or (C_australica_Contig_10829_1_1 and C_australica_Contig_21303_1_1 and C_australica_Contig_19427_1_1) or (C_australica_Contig_1133_3_5) or (C_australica_Contig_92_6_1 and C_australica_Contig_92_5_1) or (C_australica_Contig_681_8_2) or (C_australica_Contig_10538_1_1) or (C_australica_Contig_8100_1_1) or (C_australica_Contig_1712_5_1) or (C_australica_Contig_16054_1_1) or (C_australica_Contig_2506_2_1) or (C_australica_Contig_4439_2_1)

10. 3-hydroxystearoyl-[acyl-carrier protein] dehydratase
   a (3R)-3-hydroxyoctadecanoyl-[acp] → a (2E)-octadec-2-enoyl-[acp] + H2O  (cytosol)
   Genes: (C_australica_Contig_9_8_1) or (C_australica_Contig_17456_1_1) or (C_australica_Contig_21493_1_1) or (C_australica_Contig_6108_2_1)

11. trans-octadec-2-enoyl-[acyl-carrier-protein] reductase
   a (2E)-octadec-2-enoyl-[acp] + NADH + H+ → a stearoyl-[acp] + NAD+  (cytosol)
   Genes: (C_australica_Contig_703_1_1) or (C_australica_Contig_20814_1_1)

12. 6-O-mycolyl-trehalose-6-phosphatase
   6-O-α-mycolyl-trehalose 6-phosphate + H2O → α, α'-trehalose 6-α-mycolate + phosphate  (cytosol)
   Genes: (C_australica_Contig_252_5_3) or (C_australica_Contig_252_5_1) or (C_australica_Contig_591_9_1) or (C_australica_Contig_233_12_37) or (C_australica_Contig_731_6_1) or (C_australica_Contig_199_22_3) or (C_australica_Contig_156_1_1) or (C_australica_Contig_199_20_1) or (C_australica_Contig_424_1_7) or (C_australica_Contig_252_5_3 and C_australica_Contig_252_5_1)

13. 6-O-cis-methoxy-mycolyl-trehalose-6-phosphatase
   6-O-cis-methoxy-mycolyl-trehalose 6-phosphate + H2O → trehalose-cis-methoxy-mono-mycolate + phosphate  (cytosol)
   Genes: (C_australica_Contig_199_22_3) or (C_australica_Contig_233_12_37) or (C_australica_Contig_731_6_1) or (C_australica_Contig_156_1_1) or (C_australica_Contig_591_9_1) or (C_australica_Contig_252_5_3) or (C_australica_Contig_252_5_1) or (C_australica_Contig_199_20_1) or (C_australica_Contig_424_1_7) or (C_australica_Contig_252_5_3 and C_australica_Contig_252_5_1)

14. 6-O-trans-methoxy-mycolyl-trehalose-6-phosphatase
   6-O-trans-methoxy-mycolyl-trehalose 6-phosphate + H2O → trehalose-trans-methoxy-mono-mycolate + phosphate  (cytosol)
   Genes: (C_australica_Contig_731_6_1) or (C_australica_Contig_233_12_37) or (C_australica_Contig_252_5_3) or (C_australica_Contig_591_9_1) or (C_australica_Contig_156_1_1) or (C_australica_Contig_199_22_3) or (C_australica_Contig_424_1_7) or (C_australica_Contig_252_5_1) or (C_australica_Contig_199_20_1) or (C_australica_Contig_252_5_3 and C_australica_Contig_252_5_1)

15. 6-O-cis-keto-mycolyl-trehalose-6-phosphatase
   6-O-cis-keto-mycolyl-trehalose 6-phosphate + H2O → trehalose-cis-keto-mono-mycolate + phosphate  (cytosol)
   Genes: (C_australica_Contig_731_6_1) or (C_australica_Contig_199_22_3) or (C_australica_Contig_156_1_1) or (C_australica_Contig_233_12_37) or (C_australica_Contig_591_9_1) or (C_australica_Contig_199_20_1) or (C_australica_Contig_252_5_1) or (C_australica_Contig_424_1_7) or (C_australica_Contig_252_5_3) or (C_australica_Contig_252_5_3 and C_australica_Contig_252_5_1)

16. 6-O-trans-keto-mycolyl-trehalose-6-phosphatase
   6-O-trans-keto-mycolyl-trehalose 6-phosphate + H2O → trehalose-trans-keto-mono-mycolate + phosphate  (cytosol)
   Genes: (C_australica_Contig_591_9_1) or (C_australica_Contig_424_1_7) or (C_australica_Contig_233_12_37) or (C_australica_Contig_199_22_3) or (C_australica_Contig_731_6_1) or (C_australica_Contig_252_5_1) or (C_australica_Contig_156_1_1) or (C_australica_Contig_252_5_3 and C_australica_Contig_252_5_1) or (C_australica_Contig_252_5_3) or (C_australica_Contig_199_20_1)

17. cis-cyclopropane-Δ19-37-hydroxy-38-methyl-C57:1-[acp] synthase
   S-adenosyl-L-methionine + a cis-delta19-37-methoxy-38-methyl-C57:1-[acp] → a cis-methoxy-C59-meroacyl-[acp] + S-adenosyl-L-homocysteine + H+  (cytosol)
   Genes: C_australica_Contig_29_8_2

18. cis-Δ21-39-hydroxy-40-methyl-C59:1-[acp] reductase
   a cis-delta21-39-oxo-40-methyl-C59:1-[acp] + S-adenosyl-L-methionine → S-adenosyl-L-homocysteine + a cis-keto-C60-meroacyl-[acp] + H+  (cytosol)
   Genes: C_australica_Contig_29_8_2

19. cerotoyl-CoA carboxylase
   ATP + cerotoyl-CoA + hydrogencarbonate → phosphate + H+ + 2-carboxycerotoyl-CoA + ADP  (cytosol)
   Genes: (C_australica_Contig_6095_1_1) or (C_australica_Contig_147_4_1) or (C_australica_Contig_553_6_2) or (C_australica_Contig_153_12_1) or (C_australica_Contig_257_12_2) or (C_australica_Contig_52_18_2) or (C_australica_Contig_266_17_1) or (C_australica_Contig_3718_1_1) or (C_australica_Contig_553_6_2 and C_australica_Contig_6095_1_1) or (C_australica_Contig_4542_1_1) or (C_australica_Contig_13436_1_1) or (C_australica_Contig_18722_1_1)

Subsystem: mycolate biosynthesis